Guanine nucleotide exchange factor VAV3 (Protein vav-1, vav-1, UniProt Q18479)

Organism: Caenorhabditis elegans

Function:
Acts as guanine nucleotide exchange factor (GEF) for Rho GTPase. Has a critical roles in the generation of rhythmic behaviors: feeding, defecation and ovulation by dynamically regulating the concentration of intracellular calcium.

Regulation:
Guanine nucleotide exchange factor VAV3 activates (+) Ras-related C3 botulinum toxin substrate 1